Ubiquinone biosynthesis in Marilutibacter alkalisoli

Class: Cofactor biosynthesis. Proteins placed by automatic annotation (unreviewed entries).

Member: 4-hydroxybenzoate polyprenyltransferase (EC 2.5.1.39). Genes: ubiA (FKV23_00665, A0A514BP50)
  all-trans-octaprenyl diphosphate + 4-hydroxybenzoate = 4-hydroxy-3-(all-trans-octaprenyl)benzoate + diphosphate [RHEA:27782]
Member: 2-methoxy-6-polyprenyl-1,4-benzoquinol methylase (EC 2.1.1.201); demethylmenaquinone methyltransferase (EC 2.1.1.163). Genes: ubiE (FKV23_14705, A0A514BUX1)
  a 2-methoxy-6-(all-trans-polyprenyl)benzene-1,4-diol + S-adenosyl-L-methionine = a 5-methoxy-2-methyl-3-(all-trans-polyprenyl)benzene-1,4-diol + S-adenosyl-L-homocysteine + H(+) [RHEA:28286]
  a 2-demethylmenaquinol + S-adenosyl-L-methionine = a menaquinol + S-adenosyl-L-homocysteine + H(+) [RHEA:42640]
Member: 3-demethylubiquinol 3-O-methyltransferase (EC 2.1.1.64); 2-polyprenyl-6-hydroxyphenol methylase (EC 2.1.1.222). Genes: ubiG (FKV23_10240, A0A514BSR6)
  a 3-demethylubiquinol + S-adenosyl-L-methionine = a ubiquinol + S-adenosyl-L-homocysteine + H(+) [RHEA:44380]
  a 3-(all-trans-polyprenyl)benzene-1,2-diol + S-adenosyl-L-methionine = a 2-methoxy-6-(all-trans-polyprenyl)phenol + S-adenosyl-L-homocysteine + H(+) [RHEA:31411]
Member: 3-demethoxyubiquinol 3-hydroxylase (EC 1.14.99.60). Genes: coq7 (FKV23_13920, A0A514BUI5)
  a 5-methoxy-2-methyl-3-(all-trans-polyprenyl)benzene-1,4-diol + AH2 + O2 = a 3-demethylubiquinol + A + H2O [RHEA:50908]
Other members. Genes: ubiK (FKV23_00905, A0A514BN60), ubiB (FKV23_00875, A0A514BN64), ubiM (FKV23_09630, A0A514BSG4), FKV23_12320 (A0A514BTP7), ubiH (FKV23_12325, A0A514BUS7), ubiJ (FKV23_00870, A0A514BW68)
